A KEGG organism pathway
Organism: Mixta gaviniae (Prokaryotes > Bacteria > Enterobacteria > Mixta)
The steps and any description are KEGG's general ones. This genome's genes are matched to them by orthology.

Genes
* C2E15_13530: undecaprenyl-phosphate glucose phosphotransferase [K03606; EC 2.7.8.31]
* C2E15_13520: hypothetical protein [K16703; EC 2.4.-.-]
* C2E15_13525: hypothetical protein [K16703; EC 2.4.-.-]
* C2E15_13485: undecaprenyl-phosphate alpha-N-acetylglucosaminyl 1-phosphate transferase [K02851; EC 2.7.8.33, 2.7.8.35]
* C2E15_20370: undecaprenyl-phosphate alpha-N-acetylglucosaminyl 1-phosphate transferase [K02851; EC 2.7.8.33, 2.7.8.35]
* C2E15_20315: lipopolysaccharide N-acetylmannosaminouronosyltransferase [K02852; EC 2.4.1.180]
* C2E15_20325: TDP-N-acetylfucosamine:lipid II N-acetylfucosaminyltransferase [K12582; EC 2.4.1.325]
* C2E15_20725: serine O-acetyltransferase [K00640; EC 2.3.1.30]

The pathway described above: Exopolysaccharide biosynthesis - Mixta gaviniae
KEGG pathway pgz00543
Class: Metabolism > Glycan biosynthesis and metabolism

Extracellular polysaccharides or exopolysaccharides (EPS) are diverse macromolecules synthesized by microorganisms and secreted into the surrounding environment. Major parts of biofilms for bacterial communities are formed by exopolysaccharides, such as colonic acid, alginate, Psl polysaccharide, poly-N-acetyl-glucosamine and vibrio polysaccharide. Other examples of EPSs include amylovoran and stewartan in plant-pathogenic bacteria, as well as industrially used xanthan.
